Protein lipoylation via endogenous pathway in Pavo cristatus

Class: Protein modification. Proteins placed by automatic annotation (unreviewed entries).

Sub-pathway: protein N(6)-(lipoyl)lysine from octanoyl-[acyl-carrier-protein]
Step 1 of 2: lipoyl(octanoyl) transferase (EC 2.3.1.181). Genes: ENSPSTG00000009222.1 (A0A8C9FEF6)
  octanoyl-[ACP] + L-lysyl-[protein] = N(6)-octanoyl-L-lysyl-[protein] + holo-[ACP] + H(+) [RHEA:17665]
Step 2 of 2: lipoyl synthase (EC 2.8.1.8). Genes: LIAS (A0A8C9F4M4)
  [[Fe-S] cluster scaffold protein carrying a second [4Fe-4S](2+) cluster] + N(6)-octanoyl-L-lysyl-[protein] + 2 oxidized [2Fe-2S]-[ferredoxin] + 2 S-adenosyl-L-methionine + 4 H(+) = [[Fe-S] cluster scaffold protein] + N(6)-[(R)-dihydrolipoyl]-L-lysyl-[protein] + 4 Fe(3+) + 2 hydrogen sulfide + 2 5'-deoxyadenosine + 2 L-methionine + 2 reduced [2Fe-2S]-[ferredoxin] [RHEA:16585]
